Organism: Actinotignum schaalii CCUG 27420, genome GCF_000724605.1 (Actinomycetota); 6 of 11 orthologous groups of one pathway present.

- SsnA, Cytosine deaminase (COG0402; EC 3.5.4.1): FB03_RS07375 (WP_035276965.1, 422 aa)
- Upp, Uracil phosphoribosyltransferase (COG0035; EC 2.4.2.9): FB03_RS06990 (WP_026429144.1, 212 aa)
- Udk, Uridine kinase (COG0572; EC 2.7.1.48): FB03_RS01915 (WP_051278584.1, 197 aa)
- NrdB, Ribonucleotide reductase beta subunit (COG0208; EC 1.17.4.1): FB03_RS06915 (WP_026429156.1, 324 aa), FB03_RS07285 (WP_269087856.1, 346 aa)
- NrdA, Ribonucleotide reductase alpha subunit (COG0209; EC 1.17.4.1): FB03_RS06895 (WP_026429159.1, 717 aa)
- URH1, Pyrimidine-specific ribonucleoside hydrolase (COG1957; EC 3.2.2.8): FB03_RS00485 (WP_026428515.1, 322 aa), FB03_RS05335 (WP_035276829.1, 319 aa), FB03_RS06540 (WP_026428926.1, 311 aa), FB03_RS08605 (WP_081690096.1, 313 aa)
Not found in this genome: Cdd (COG0295), PyrR (COG2065), DeoA (COG0213), Tdk (COG1435), Udp (COG2820)

Pathway or system: Pyrimidine salvage.
